A KEGG organism pathway
Organism: Pseudomonas sichuanensis (Prokaryotes > Bacteria > other Gammaproteobacteria > Pseudomonas)
Genes are placed on KEGG's reference pathway by orthology. The organism may not use every step.

Reactions:
5-Oxoproline => L-Glutamate. ATP + 5-Oxoproline + 2 H2O <=> ADP + Orthophosphate + L-Glutamate (R00251, EC 3.5.2.9). Catalysed by 5-oxoprolinase (ATP-hydrolysing) subunit A: LOY51_07165; 5-oxoprolinase (ATP-hydrolysing) subunit B: pxpB (LOY51_07170); 5-oxoprolinase (ATP-hydrolysing) subunit C: LOY51_07175.
Glutathione => Cys-Gly + L-Glutamate. Glutathione + H2O <=> Cys-Gly + L-Glutamate (R00494, EC 3.4.19.13). Catalysed by gamma-glutamyltranspeptidase / glutathione hydrolase: ggt (LOY51_23415), ggt (LOY51_25580).
Glutathione + L-Amino acid => (5-L-Glutamyl)-L-amino acid + Cys-Gly. Glutathione + L-Amino acid <=> Cys-Gly + (5-L-Glutamyl)-L-amino acid (R01262, EC 2.3.2.2). Catalysed by gamma-glutamyltranspeptidase / glutathione hydrolase: ggt.
R-S-Glutathione => R-S-Cysteinylglycine + L-Glutamate. R-S-Glutathione + H2O <=> R-S-Cysteinylglycine + L-Glutamate (R03916, EC 2.3.2.2). Catalysed by gamma-glutamyltranspeptidase / glutathione hydrolase: ggt.
Glutathione <=> Cys-Gly + 5-Oxoproline (R11861, EC 4.3.2.7). Catalysed by glutathione-specific gamma-glutamylcyclotransferase: LOY51_01095.

This pathway is Glutathione metabolism - Pseudomonas sichuanensis.
KEGG pathway psih00480
Class: Metabolism > Metabolism of other amino acids

Modules complete in this genome:
Glutathione biosynthesis, glutamate => glutathione (M00118)
